# Pentose phosphate pathway - Mammaliicoccus fleurettii
KEGG pathway sff00030
Organism: Mammaliicoccus fleurettii (Prokaryotes > Bacteria > Bacilli > Mammaliicoccus)
Derived from the reference map by orthology, which does not show that the pathway is active here.
Class: Metabolism > Carbohydrate metabolism

[Pentose phosphate pathway (Pentose phosphate cycle) (module M00004, complete in this genome)]
(1) beta-D-Glucose 6-phosphate => D-Glucono-1,5-lactone 6-phosphate. beta-D-Glucose 6-phosphate + NADP+ <=> D-Glucono-1,5-lactone 6-phosphate + NADPH + H+ (R02736, EC 1.1.1.363, 1.1.1.49). Catalysed by glucose-6-phosphate 1-dehydrogenase: FOB90_01480. Alternatively: beta-D-Glucose 6-phosphate + NAD+ <=> D-Glucono-1,5-lactone 6-phosphate + NADH + H+ (R10907, EC 1.1.1.363). Catalysed by glucose-6-phosphate 1-dehydrogenase: FOB90_01480.
(2) D-Glucono-1,5-lactone 6-phosphate => 6-Phospho-D-gluconate. D-Glucono-1,5-lactone 6-phosphate + H2O <=> 6-Phospho-D-gluconate (R02035, EC 3.1.1.31). Catalysed by 6-phosphogluconolactonase: FOB90_03710.
(3) 6-Phospho-D-gluconate => D-Ribulose 5-phosphate. 6-Phospho-D-gluconate + NADP+ <=> D-Ribulose 5-phosphate + CO2 + NADPH + H+ (R01528, EC 1.1.1.44). Catalysed by 6-phosphogluconate dehydrogenase: gndA (FOB90_01490). Alternatively: 6-Phospho-D-gluconate + NAD+ <=> D-Ribulose 5-phosphate + CO2 + NADH + H+ (R10221, EC 1.1.1.343). Catalysed by 6-phosphogluconate dehydrogenase: gndA.
(4) D-Ribulose 5-phosphate <=> D-Xylulose 5-phosphate (R01529, EC 5.1.3.1). Catalysed by ribulose-phosphate 3-epimerase: FOB90_11800.
(5) From the product of step 3: D-Ribulose 5-phosphate <=> D-Ribose 5-phosphate. D-Ribose 5-phosphate <=> D-Ribulose 5-phosphate (R01056, EC 5.3.1.6). Catalysed by ribose 5-phosphate isomerase A: FOB90_05210.
(6) D-Ribose 5-phosphate + D-Xylulose 5-phosphate <=> Sedoheptulose 7-phosphate + D-Glyceraldehyde 3-phosphate. Sedoheptulose 7-phosphate + D-Glyceraldehyde 3-phosphate <=> D-Ribose 5-phosphate + D-Xylulose 5-phosphate (R01641, EC 2.2.1.1). Catalysed by transketolase: tkt (FOB90_00520).
(7) Sedoheptulose 7-phosphate + D-Glyceraldehyde 3-phosphate <=> D-Erythrose 4-phosphate + D-Fructose 6-phosphate (R08575, EC 2.2.1.2). Catalysed by transaldolase: FOB90_02820.
(8) D-Erythrose 4-phosphate + D-Xylulose 5-phosphate <=> D-Fructose 6-phosphate + D-Glyceraldehyde 3-phosphate. D-Fructose 6-phosphate + D-Glyceraldehyde 3-phosphate <=> D-Erythrose 4-phosphate + D-Xylulose 5-phosphate (R01067, EC 2.2.1.1). Catalysed by transketolase: tkt.
(9) D-Fructose 6-phosphate <=> alpha-D-Glucose 6-phosphate. alpha-D-Glucose 6-phosphate <=> D-Fructose 6-phosphate (R13199, EC 5.3.1.9). Catalysed by glucose-6-phosphate isomerase: FOB90_10545.
(10) alpha-D-Glucose 6-phosphate <=> beta-D-Glucose 6-phosphate (R02739, EC 5.3.1.9). Catalysed by glucose-6-phosphate isomerase: FOB90_10545.

[Formaldehyde assimilation, ribulose monophosphate pathway (module M00345, complete in this genome)]
(1) D-Ribulose 5-phosphate + Formaldehyde <=> D-arabino-Hex-3-ulose 6-phosphate (R05338, EC 4.1.2.43). Catalysed by 3-hexulose-6-phosphate synthase: hxlA (FOB90_09055).
(2) D-arabino-Hex-3-ulose 6-phosphate <=> D-Fructose 6-phosphate (R05339, EC 5.3.1.27). Catalysed by 6-phospho-3-hexuloisomerase: hxlB (FOB90_09060).
(3) D-Fructose 6-phosphate => D-Fructose 1,6-bisphosphate. ATP + D-Fructose 6-phosphate <=> ADP + D-Fructose 1,6-bisphosphate (R00756, EC 2.7.1.11). Catalysed by 6-phosphofructokinase 1: pfkA (FOB90_02405).
(4) D-Fructose 1,6-bisphosphate <=> D-Glyceraldehyde 3-phosphate. D-Fructose 1,6-bisphosphate <=> Glycerone phosphate + D-Glyceraldehyde 3-phosphate (R01068, EC 4.1.2.13). Catalysed by fructose-bisphosphate aldolase, class I: FOB90_06405; fructose-bisphosphate aldolase, class II: FOB90_04280.

[Further reactions]
D-Ribose 5-phosphate <=> 5-Phospho-alpha-D-ribose 1-diphosphate. ATP + D-Ribose 5-phosphate <=> AMP + 5-Phospho-alpha-D-ribose 1-diphosphate (R01049, EC 2.7.6.1). Catalysed by ribose-phosphate pyrophosphokinase: FOB90_08600.
D-Fructose 1,6-bisphosphate => D-Fructose 6-phosphate. D-Fructose 1,6-bisphosphate + H2O <=> D-Fructose 6-phosphate + Orthophosphate (R00762, EC 3.1.3.11). Catalysed by fructose-1,6-bisphosphatase III: FOB90_05735.
alpha-D-Glucose 6-phosphate <=> beta-D-Fructose 6-phosphate (R02740, EC 5.3.1.9). Catalysed by glucose-6-phosphate isomerase: FOB90_10545.
D-Gluconic acid => 6-Phospho-D-gluconate. ATP + D-Gluconic acid <=> ADP + 6-Phospho-D-gluconate (R01737, EC 2.7.1.12). Catalysed by gluconokinase: gntK (FOB90_03750).
D-Ribose <=> D-Ribose 5-phosphate. ATP + D-Ribose <=> ADP + D-Ribose 5-phosphate (R01051, EC 2.7.1.15). Catalysed by ribokinase: rbsK (FOB90_06480).
alpha-D-Ribose 1-phosphate <=> D-Ribose 5-phosphate (R01057, EC 5.4.2.2, 5.4.2.7). Catalysed by phosphoglucomutase: FOB90_10985; phosphopentomutase: deoB (FOB90_06230), deoB (FOB90_07025).
2-Deoxy-D-ribose 1-phosphate <=> 2-Deoxy-D-ribose 5-phosphate (R02749, EC 5.4.2.7). Catalysed by phosphopentomutase: deoB.
2-Deoxy-D-ribose 5-phosphate <=> D-Glyceraldehyde 3-phosphate. 2-Deoxy-D-ribose 5-phosphate <=> D-Glyceraldehyde 3-phosphate + Acetaldehyde (R01066, EC 4.1.2.4). Catalysed by deoxyribose-phosphate aldolase: deoC (FOB90_06235), deoC (FOB90_07030).
Deoxyribose <=> 2-Deoxy-D-ribose 5-phosphate. 2-Deoxy-D-ribose 5-phosphate + ADP <=> Deoxyribose + ATP (R02750, EC 2.7.1.15). Catalysed by ribokinase: rbsK.

[Modules complete in this genome]
Formaldehyde assimilation, ribulose monophosphate pathway (M00345)
Pentose phosphate pathway (Pentose phosphate cycle) (M00004)
PRPP biosynthesis, ribose-5P => PRPP (M00005)
Pentose phosphate pathway, oxidative phase, glucose-6P => ribulose-5P (M00006)
Pentose phosphate pathway, non-oxidative phase, fructose-6P => ribose-5P (M00007)
Pentose phosphate pathway, archaea, fructose-6P => ribose-5P (M00580)
